Organism: Aliidongia dinghuensis. Proteins placed by automatic annotation (unreviewed entries).

Sub-pathway: D-ribose 5-phosphate from beta-D-ribopyranose
Step 2 of 2: ribokinase (EC 2.7.1.15). Genes: rbsK (GCM10011611_14810, A0A8J3E2H1)
  D-ribose + ATP = D-ribose 5-phosphate + ADP + H(+) [RHEA:13697]

Pathway: D-ribose degradation (carbohydrate metabolism) in Aliidongia dinghuensis.
